Pathway: Protein processing in endoplasmic reticulum - Arcticibacterium luteifluviistationis
KEGG pathway als04141
Organism: Arcticibacterium luteifluviistationis (Prokaryotes > Bacteria > Bacteroidota > Arcticibacterium)
The steps and any description are KEGG's general ones. This genome's genes are matched to them by orthology.
Class: Genetic Information Processing > Folding, sorting and degradation

## Genes
  DJ013_21760: molecular chaperone HtpG [K04079]
